4-aminobutanoate degradation in Lentithecium fluviatile CBS 122367

Class: Amino-acid degradation. Proteins placed by automatic annotation (unreviewed entries).

Member: succinate-semialdehyde dehydrogenase (NAD(+)) (EC 1.2.1.24); succinate-semialdehyde dehydrogenase [NAD(P)(+)] (EC 1.2.1.16); succinate-semialdehyde dehydrogenase (NADP(+)) (EC 1.2.1.79). Genes: K458DRAFT_438102 (A0A6G1JMD6)
  succinate semialdehyde + NAD(+) + H2O = succinate + NADH + 2 H(+) [RHEA:13217]
  succinate semialdehyde + NADP(+) + H2O = succinate + NADPH + 2 H(+) [RHEA:13213]
